L-phenylalanine biosynthesis in Staphylococcus argenteus

Class: Amino-acid biosynthesis. Proteins placed by automatic annotation (unreviewed entries).

Sub-pathway: phenylpyruvate from prephenate
Step 1 of 1: prephenate dehydratase (EC 4.2.1.51). Genes: BN1326_100056 (A0A7U7PWD0)
  prephenate + H(+) = 3-phenylpyruvate + CO2 + H2O [RHEA:21648]
